L-histidine degradation into L-glutamate in Allostella humosa

Class: Amino-acid degradation. Proteins placed by automatic annotation (unreviewed entries).

Sub-pathway: N-formimidoyl-L-glutamate from L-histidine
Step 1 of 3: histidine ammonia-lyase (EC 4.3.1.3). Genes: hutH (EDC65_4739, A0A3N1KY27)
  L-histidine = trans-urocanate + NH4(+) [RHEA:21232]
Step 2 of 3: urocanate hydratase (EC 4.2.1.49). Genes: hutU (EDC65_4741, A0A3N1KX74)
  4-imidazolone-5-propanoate = trans-urocanate + H2O [RHEA:13101]
Step 3 of 3: imidazolonepropionase (EC 3.5.2.7). Genes: hutI (EDC65_4738, A0A3N1KVC9)
  4-imidazolone-5-propanoate + H2O = N-formimidoyl-L-glutamate [RHEA:23660]
